MapMan bin: Vesicle trafficking > post-Golgi trafficking > clathrin coated vesicle (CCV) machinery > CCV plasma membrane detachment
Species: Oryza sativa Kitaake
Database: MapMan bin assignment (PLAZA 5.0)
Identifier: 22.3.1.9
Parent bin: Vesicle trafficking > post-Golgi trafficking > clathrin coated vesicle (CCV) machinery
Child terms with annotated genes: Vesicle trafficking > post-Golgi trafficking > clathrin coated vesicle (CCV) machinery > CCV plasma membrane detachment > dynamin (DRP2) (3)

Vesicle trafficking > post-Golgi trafficking > clathrin coated vesicle (CCV) machinery > CCV plasma membrane detachment > dynamin (DRP2) (3):
- OsKitaake02g327300
- OsKitaake06g099900
- OsKitaake08g157400
